MapMan bin: Protein biosynthesis > aminoacyl-tRNA synthetase activities > glycine-tRNA ligase
Species: Carpinus fangiana
Database: MapMan bin assignment (PLAZA 5.0)
Identifier: 17.2.9
Parent bin: Protein biosynthesis > aminoacyl-tRNA synthetase activities

Genes assigned to this bin (4):
Cfa009452, Cfa011065, Cfa018257, Cfa024575
